Organism: Candidatus Brocadia fulgida. Proteins placed by automatic annotation (unreviewed entries).

Sub-pathway: malonyl-CoA from acetyl-CoA
Step 1 of 1: biotin carboxylase (EC 6.3.4.14). Genes: BROFUL_03271 (A0A0M2UPK3)
  N(6)-biotinyl-L-lysyl-[protein] + hydrogencarbonate + ATP = N(6)-carboxybiotinyl-L-lysyl-[protein] + ADP + phosphate + H(+) [RHEA:13501]
Step 1 of 1: acetyl-CoA carboxytransferase (EC 2.1.3.15). Genes: accD (BROFUL_00153, A0A0M2UYG4), accA (BROFUL_00008, A0A0M2V068)
  N(6)-carboxybiotinyl-L-lysyl-[protein] + acetyl-CoA = N(6)-biotinyl-L-lysyl-[protein] + malonyl-CoA [RHEA:54728]

Pathway: malonyl-CoA biosynthesis (lipid metabolism) in Candidatus Brocadia fulgida.
